MapMan bin: protein > synthesis > initiation;DNA > synthesis/chromatin structure;RNA > processing > RNA helicase;RNA > processing
Species: Chlamydomonas reinhardtii
Database: MapMan bin assignment (MapMan 3, JGI v5.5)
Parent bin: protein > synthesis > initiation;DNA > synthesis/chromatin structure;RNA > processing > RNA helicase;RNA

Genes assigned to this bin (1):
- CHLRE_07g334200v5 (uncharacterized protein)
